Type II secretion/Type IV pili in Herbaspirillum seropedicae SmR1

Genome GCF_000143225.1 (Betaproteobacteria); 17 of 27 orthologous groups present.

- FimT, Type IV pilus assembly protein FimT or FimU (COG4970): HSERO_RS18230 (WP_232284868.1, 165 aa)
- GspD, Type II/type III secretion systems/type IV pilus secretin GspD/PulD/PilQ/YscC/InvG/EscC/HrcC,GspD/ SctC family (COG1450): HSERO_RS04030 (WP_013232841.1, 693 aa), HSERO_RS04040 (WP_041311509.1, 597 aa)
- GspE, Type II secretion system/type IV pilus assembly ATPase GspE/PulE/PilB (COG2804): HSERO_RS01770 (WP_013232404.1, 377 aa), HSERO_RS04055 (WP_013232846.1, 541 aa)
- GspF, Type II secretion system/type IV pilus membrane platform protein GspF/PulF/PilC (COG1459): HSERO_RS01765 (WP_013232403.1, 415 aa), HSERO_RS04060 (WP_013232847.1, 357 aa)
- GspL, Type II secretion system/type IV pilus alignment protein GspL/PulL/PilM (COG4972): HSERO_RS20895 (WP_041311269.1, 304 aa)
- GspO, Type II secretion system/type IV prepilin peptidase GspO/PulO/PilD (COG1989): HSERO_RS01760 (WP_013232402.1, 287 aa)
- GspO, Type II secretion system/type IV prepilin peptidase GspO/PulO/PilD (COG2165): HSERO_RS00940 (WP_041309959.1, 155 aa)
- ComE, Type II secretion system/DNA uptake membrane channel ComE/HofQ (COG4796): HSERO_RS20915 (WP_013236110.1, 674 aa)
- PilO, Type II secretion system/type IV pilus alignment protein PilO (COG3167): HSERO_RS25385 (WP_048348631.1, 216 aa)
- FimV, Type IV pilus assembly protein FimV (COG3170): HSERO_RS16490 (WP_013235240.1, 896 aa)
- PilA, Type IV pilus major pilin PilA (COG4969): HSERO_RS03295 (WP_013232697.1, 168 aa)
- PilE, Type IV pilus minor pilin/pseudopilin PilE (COG4968): HSERO_RS18225 (WP_013235593.1, 160 aa)
- PilF, Type IV pilus assembly pilotin PilF, contains TPR repeats (COG3063): HSERO_RS08710 (WP_013233757.1, 448 aa), HSERO_RS13825 (WP_013234729.1, 924 aa)
- PilJ, PilJ domain of type IV pilus chemoreceptor PilJ (COG6004): HSERO_RS19170 (WP_041311201.1, 735 aa)
- PilT, Type IV pilus retraction ATPase PilT/PilU (COG2805): HSERO_RS04085 (WP_013232852.1, 365 aa), HSERO_RS19000 (WP_013235744.1, 351 aa)
- PilV, Type IV pilus minor pilin/pseudopilin PilV (COG4967): HSERO_RS18210 (WP_013235590.1, 170 aa)
- PilW, Type IV pilus minor pilin/pseudopilin PilW (COG4966): HSERO_RS18215 (WP_013235591.1, 294 aa)
Not found in this genome: EpsS (COG6003), GspC (COG3031), GspM (COG3166), GspN (COG6001), GspS (COG6002), PulJ (COG4795), PilX (COG4726), PilY1 (COG3419), PilX2 (COG6006), PilY2 (COG6005)
